# Protein modification > phosphorylation > CMGC protein kinase superfamily > CDK protein kinase families > protein kinase (CDKB)

Organism: Zea mays
Source: MapMan bin assignment (MapMan store resource 537)

Genes assigned to this bin (3):
- LOC100273633 (uncharacterized LOC100273633)
- LOC100279288 (putative cyclin-dependent protein kinase family protein)
- LOC103640179 (cyclin-dependent kinase B2-1)

Identifier: 18.4.3.1.2
Parent bin: Protein modification > phosphorylation > CMGC protein kinase superfamily > CDK protein kinase families
